5-phospho-alpha-D-ribose 1-diphosphate biosynthesis in Mixta tenebrionis

Class: Metabolic intermediate biosynthesis. Proteins placed by automatic annotation (unreviewed entries).

Sub-pathway: 5-phospho-alpha-D-ribose 1-diphosphate from D-ribose 5-phosphate (route I)
Step 1 of 1: ribose-phosphate diphosphokinase (EC 2.7.6.1). Genes: prs (FKM52_00965, A0A506VFX7)
  D-ribose 5-phosphate + ATP = 5-phospho-alpha-D-ribose 1-diphosphate + AMP + H(+) [RHEA:15609]

Not placed at a step:
Member: phosphopentomutase (EC 5.4.2.7). Genes: deoB (FKM52_04480, A0A506VDF8)
  alpha-D-ribose 1-phosphate = D-ribose 5-phosphate [RHEA:18793]
  2-deoxy-alpha-D-ribose 1-phosphate = 2-deoxy-D-ribose 5-phosphate [RHEA:27658]
